Organism: Staphylococcus intermedius NCTC 11048. Proteins placed by automatic annotation (unreviewed entries).

Sub-pathway: L-serine from 3-phospho-D-glycerate
Step 1 of 3: phosphoglycerate dehydrogenase (EC 1.1.1.95); 2-oxoglutarate reductase (EC 1.1.1.399). Genes: serA (NCTC11048_01515, A0A380G6S7)
  (2R)-3-phosphoglycerate + NAD(+) = 3-phosphooxypyruvate + NADH + H(+) [RHEA:12641]
  (R)-2-hydroxyglutarate + NAD(+) = 2-oxoglutarate + NADH + H(+) [RHEA:49612]

Pathway: L-serine biosynthesis (amino-acid biosynthesis) in Staphylococcus intermedius NCTC 11048.
